L-methionine biosynthesis via de novo pathway in Sporothrix schenckii ATCC 58251

Class: Amino-acid biosynthesis. Proteins placed by automatic annotation (unreviewed entries).

Sub-pathway: L-homoserine from L-aspartate
Step 2 of 3: aspartate-semialdehyde dehydrogenase (EC 1.2.1.11). Genes: HMPREF1624_06838 (U7PPG0)
  L-aspartate 4-semialdehyde + phosphate + NADP(+) = 4-phospho-L-aspartate + NADPH + H(+) [RHEA:24284]
Step 3 of 3: homoserine dehydrogenase (EC 1.1.1.3). Genes: HMPREF1624_06173 (U7PU58)
  L-homoserine + NADP(+) = L-aspartate 4-semialdehyde + NADPH + H(+) [RHEA:15761]

Not placed at a step:
Other members. Genes: HMPREF1624_04454 (U7PWD4)
